L-leucine biosynthesis in Shewanella benthica KT99

Class: Amino-acid biosynthesis. Proteins placed by automatic annotation (unreviewed entries).

Sub-pathway: L-leucine from 3-methyl-2-oxobutanoate
Step 1 of 4: 2-isopropylmalate synthase (EC 2.3.3.13). Genes: leuA (KT99_18040, A9EKZ7)
  3-methyl-2-oxobutanoate + acetyl-CoA + H2O = (2S)-2-isopropylmalate + CoA + H(+) [RHEA:21524]
Step 2 of 4: 3-isopropylmalate dehydratase (EC 4.2.1.33). Genes: leuC (KT99_18050, A9EL02), leuD (KT99_18055, A9EL06)
  (2R,3S)-3-isopropylmalate = (2S)-2-isopropylmalate [RHEA:32287]
Step 3 of 4: 3-isopropylmalate dehydrogenase (EC 1.1.1.85). Genes: leuB (KT99_18045, A9EL00)
  (2R,3S)-3-isopropylmalate + NAD(+) = 4-methyl-2-oxopentanoate + CO2 + NADH [RHEA:32271]
Step 4 of 4: branched-chain-amino-acid transaminase (EC 2.6.1.42). Genes: KT99_18397 (A9CWD8)
  L-leucine + 2-oxoglutarate = 4-methyl-2-oxopentanoate + L-glutamate [RHEA:18321]
  L-isoleucine + 2-oxoglutarate = (S)-3-methyl-2-oxopentanoate + L-glutamate [RHEA:24801]
  L-valine + 2-oxoglutarate = 3-methyl-2-oxobutanoate + L-glutamate [RHEA:24813]
Step 4 of 4: branched-chain-amino-acid transaminase (EC 2.6.1.42). Genes: ilvE (KT99_18777, A9CX00)
  L-leucine + 2-oxoglutarate = 4-methyl-2-oxopentanoate + L-glutamate [RHEA:18321]
  L-valine + 2-oxoglutarate = 3-methyl-2-oxobutanoate + L-glutamate [RHEA:24813]
  L-isoleucine + 2-oxoglutarate = (S)-3-methyl-2-oxopentanoate + L-glutamate [RHEA:24801]
